Organism: Sequoiadendron giganteum
Source: MapMan bin assignment (PLAZA 5.0)

Large subunit (1):
SEGI_32008

Small subunit (1):
SEGI_19785

MapMan bin: Clade-specific metabolism > Brassicaceae > glucosinolate biosynthesis > methylthioalkylmalate isomerase heterodimer
Identifier: 30.1.1.3
Parent bin: Clade-specific metabolism > Brassicaceae > glucosinolate biosynthesis
Child terms with annotated genes: Clade-specific metabolism > Brassicaceae > glucosinolate biosynthesis > methylthioalkylmalate isomerase heterodimer > large subunit (1); Clade-specific metabolism > Brassicaceae > glucosinolate biosynthesis > methylthioalkylmalate isomerase heterodimer > small subunit (1)
